Aminoacyl-tRNA biosynthesis - Streptomyces coeruleorubidus
KEGG pathway scoe00970
Organism: Streptomyces coeruleorubidus (Prokaryotes > Bacteria > Actinomycetota > Streptomyces)
The steps and any description are KEGG's general ones. This genome's genes are matched to them by orthology.
Class: Genetic Information Processing > Translation

## Reactions
L-Tyrosine => L-Tyrosyl-tRNA(Tyr). ATP + L-Tyrosine + tRNA(Tyr) <=> AMP + Diphosphate + L-Tyrosyl-tRNA(Tyr) (R02918, EC 6.1.1.1). Catalysed by tyrosyl-tRNA synthetase: CP976_10295.
L-Alanine => L-Alanyl-tRNA. ATP + L-Alanine + tRNA(Ala) <=> AMP + Diphosphate + L-Alanyl-tRNA (R03038, EC 6.1.1.7). Catalysed by alanyl-tRNA synthetase: CP976_08450.
L-Arginine => L-Arginyl-tRNA(Arg). ATP + L-Arginine + tRNA(Arg) <=> AMP + Diphosphate + L-Arginyl-tRNA(Arg) (R03646, EC 6.1.1.19). Catalysed by arginyl-tRNA synthetase: CP976_24855, CP976_29415.
L-Asparaginyl-tRNA(Asn) => L-Aspartyl-tRNA(Asn). L-Asparaginyl-tRNA(Asn) + L-Glutamate + Orthophosphate + ADP <=> L-Aspartyl-tRNA(Asn) + L-Glutamine + ATP + H2O (R04212, EC 6.3.5.6). Catalysed by aspartyl-tRNA(Asn)/glutamyl-tRNA(Gln) amidotransferase subunit A: CP976_16465, gatA (CP976_30330); aspartyl-tRNA(Asn)/glutamyl-tRNA(Gln) amidotransferase subunit B: gatB (CP976_30340); aspartyl-tRNA(Asn)/glutamyl-tRNA(Gln) amidotransferase subunit C: CP976_30325.
L-Cysteine => L-Cysteinyl-tRNA(Cys). ATP + L-Cysteine + tRNA(Cys) <=> AMP + Diphosphate + L-Cysteinyl-tRNA(Cys) (R03650, EC 6.1.1.16). Catalysed by cysteinyl-tRNA synthetase: CP976_20190.
Glutaminyl-tRNA => L-Glutamyl-tRNA(Gln). Glutaminyl-tRNA + L-Glutamate + Orthophosphate + ADP <=> L-Glutamyl-tRNA(Gln) + L-Glutamine + ATP + H2O (R03905, EC 6.3.5.7). Catalysed by aspartyl-tRNA(Asn)/glutamyl-tRNA(Gln) amidotransferase subunit A: CP976_16465, gatA; aspartyl-tRNA(Asn)/glutamyl-tRNA(Gln) amidotransferase subunit B: gatB; aspartyl-tRNA(Asn)/glutamyl-tRNA(Gln) amidotransferase subunit C: CP976_30325.
Glycine => Glycyl-tRNA(Gly). ATP + Glycine + tRNA(Gly) <=> AMP + Diphosphate + Glycyl-tRNA(Gly) (R03654, EC 6.1.1.14). Catalysed by glycyl-tRNA synthetase: CP976_14620; glycyl-tRNA synthetase: CP976_21625.
L-Histidine => L-Histidyl-tRNA(His). ATP + L-Histidine + tRNA(His) <=> AMP + Diphosphate + L-Histidyl-tRNA(His) (R03655, EC 6.1.1.21). Catalysed by histidyl-tRNA synthetase: CP976_08485.
L-Isoleucine => L-Isoleucyl-tRNA(Ile). ATP + L-Isoleucine + tRNA(Ile) <=> AMP + Diphosphate + L-Isoleucyl-tRNA(Ile) (R03656, EC 6.1.1.5). Catalysed by isoleucyl-tRNA synthetase: CP976_12020.
L-Leucine => L-Leucyl-tRNA. ATP + L-Leucine + tRNA(Leu) <=> AMP + Diphosphate + L-Leucyl-tRNA (R03657, EC 6.1.1.4). Catalysed by leucyl-tRNA synthetase: CP976_15000.
L-Lysine => L-Lysyl-tRNA. ATP + L-Lysine + tRNA(Lys) <=> AMP + Diphosphate + L-Lysyl-tRNA (R03658, EC 6.1.1.6). Catalysed by lysyl-tRNA synthetase, class I: CP976_24860; lysyl-tRNA synthetase, class II: CP976_24410.
L-Methionine => L-Methionyl-tRNA. ATP + L-Methionine + tRNA(Met) <=> AMP + Diphosphate + L-Methionyl-tRNA (R03659, EC 6.1.1.10). Catalysed by methionyl-tRNA synthetase: CP976_16870, CP976_22500.
L-Methionyl-tRNA + 10-Formyltetrahydrofolate <=> Tetrahydrofolate + N-Formylmethionyl-tRNA (R03940, EC 2.1.2.9). Catalysed by methionyl-tRNA formyltransferase: CP976_08305, CP976_37640.
L-Phenylalanine => L-Phenylalanyl-tRNA(Phe). ATP + L-Phenylalanine + tRNA(Phe) <=> AMP + Diphosphate + L-Phenylalanyl-tRNA(Phe) (R03660, EC 6.1.1.20). Catalysed by phenylalanyl-tRNA synthetase alpha chain: CP976_09065; phenylalanyl-tRNA synthetase beta chain: CP976_09060.
L-Proline => L-Prolyl-tRNA(Pro). ATP + L-Proline + tRNA(Pro) <=> AMP + Diphosphate + L-Prolyl-tRNA(Pro) (R03661, EC 6.1.1.15). Catalysed by prolyl-tRNA synthetase: CP976_30910, CP976_31360.
L-Serine => L-Seryl-tRNA(Ser). ATP + L-Serine + tRNA(Ser) <=> AMP + Diphosphate + L-Seryl-tRNA(Ser) (R03662, EC 6.1.1.11). Catalysed by seryl-tRNA synthetase: CP976_21670, CP976_32250.
L-Threonine => L-Threonyl-tRNA(Thr). ATP + L-Threonine + tRNA(Thr) <=> AMP + Diphosphate + L-Threonyl-tRNA(Thr) (R03663, EC 6.1.1.3). Catalysed by threonyl-tRNA synthetase: CP976_08620, thrS (CP976_22635).
L-Tryptophan => L-Tryptophanyl-tRNA(Trp). ATP + L-Tryptophan + tRNA(Trp) <=> AMP + Diphosphate + L-Tryptophanyl-tRNA(Trp) (R03664, EC 6.1.1.2). Catalysed by tryptophanyl-tRNA synthetase: trpS (CP976_24695), trpS (CP976_26865).
L-Valine => L-Valyl-tRNA(Val). ATP + L-Valine + tRNA(Val) <=> AMP + Diphosphate + L-Valyl-tRNA(Val) (R03665, EC 6.1.1.9). Catalysed by valyl-tRNA synthetase: CP976_15215.
L-Aspartate => L-Aspartyl-tRNA(Asp). tRNA(Asp) + L-Aspartate + ATP <=> L-Aspartyl-tRNA(Asp) + Diphosphate + AMP (R05577, EC 6.1.1.12). Catalysed by aspartyl-tRNA synthetase: aspS (CP976_22480).
L-Glutamate => L-Glutamyl-tRNA(Glu). tRNA(Glu) + L-Glutamate + ATP <=> L-Glutamyl-tRNA(Glu) + Diphosphate + AMP (R05578, EC 6.1.1.17). Catalysed by glutamyl-tRNA synthetase: CP976_30640.
L-Serine => L-Seryl-tRNA(Sec). ATP + L-Serine + tRNA(Sec) <=> AMP + Diphosphate + L-Seryl-tRNA(Sec) (R08218, EC 6.1.1.11). Catalysed by seryl-tRNA synthetase: CP976_21670, CP976_32250.

## Other genes on the map
CP976_15020: tRNA-Ala [K14218]
CP976_15035: tRNA-Ala [K14218]
CP976_18620: tRNA-Ala [K14218]
CP976_22095: tRNA-Ala [K14218]
CP976_15720: tRNA-Arg [K14219]
CP976_18835: tRNA-Arg [K14219]
CP976_21465: tRNA-Arg [K14219]
CP976_29405: tRNA-Arg [K14219]
CP976_14345: tRNA-Asn [K14220]
CP976_14350: tRNA-Asn [K14220]
CP976_21060: tRNA-Asp [K14221]
CP976_21075: tRNA-Asp [K14221]
CP976_08745: tRNA-Cys [K14222]
CP976_18265: tRNA-Gln [K14223]
CP976_30670: tRNA-Gln [K14223]
CP976_30685: tRNA-Gln [K14223]
CP976_21055: tRNA-Glu [K14224]
CP976_30675: tRNA-Glu [K14224]
CP976_30680: tRNA-Glu [K14224]
CP976_30690: tRNA-Glu [K14224]
CP976_08740: tRNA-Gly [K14225]
CP976_15250: tRNA-Gly [K14225]
CP976_21145: tRNA-Gly [K14225]
CP976_21150: tRNA-Gly [K14225]
CP976_21175: tRNA-Gly [K14225]
CP976_23325: tRNA-Gly [K14225]
CP976_16280: tRNA-His [K14226]
CP976_22065: tRNA-Ile [K14227]
CP976_09475: tRNA-Leu [K14228]
CP976_11615: tRNA-Leu [K14228]
CP976_16800: tRNA-Leu [K14228]
CP976_18045: tRNA-Leu [K14228]
CP976_22185: tRNA-Leu [K14228]
CP976_36285: tRNA-Leu [K14228]
CP976_16410: tRNA-Lys [K14229]
CP976_16420: tRNA-Lys [K14229]
CP976_16500: tRNA-Lys [K14229]
CP976_16530: tRNA-Lys [K14229]
CP976_21030: tRNA-Lys [K14229]
CP976_14340: tRNA-Met [K14230]
CP976_20910: tRNA-Met [K14230]
CP976_25860: tRNA-Met [K14230]
CP976_28625: tRNA-Met [K14230]
CP976_28640: tRNA-Met [K14230]
CP976_21065: tRNA-Phe [K14231]
CP976_15245: tRNA-Pro [K14232]
CP976_23790: tRNA-Pro [K14232]
CP976_37270: tRNA-Pro [K14232]
CP976_37395: tRNA-Pro [K14232]
CP976_37530: tRNA-Pro [K14232]
CP976_21215: tRNA-Ser [K14233]
CP976_21345: tRNA-Ser [K14233]
CP976_21470: tRNA-Ser [K14233]
CP976_21575: tRNA-Ser [K14233]
CP976_20145: tRNA-Thr [K14234]
CP976_24015: tRNA-Thr [K14234]
CP976_25855: tRNA-Thr [K14234]
CP976_31555: tRNA-Thr [K14234]
CP976_25895: tRNA-Trp [K14235]
CP976_25830: tRNA-Tyr [K14236]
CP976_08640: tRNA-Val [K14237]
CP976_08695: tRNA-Val [K14237]
CP976_08750: tRNA-Val [K14237]
CP976_08755: tRNA-Val [K14237]
CP976_08760: tRNA-Val [K14237]
CP976_13800: tRNA-Val [K14237]
